EMBL GEMs Brevibacterium linens BS258: Alternate Carbon Metabolism
Organism: Brevibacterium linens BS258
81 reactions and 66 genes.
The model file names no subsystems; reactions are grouped by the subsystem or pathway that their identifiers have in BiGG, VMH, KEGG or MetaCyc, so a group may be only a fragment of its pathway.

1. 2hh24dd hydratase (2HH24DDH1)
   H2O + 2-Hydroxyhepta-2-4-dienedioate -> 2,4-Dihydroxyhept-2-enedioate  (cytosol)
   Genes: WP_062861118.1

2. 2,4-dihydroxyhept-2-ene-1,7-dioic acid aldolase (DHEDAA), EC 4.1.2.52
   2,4-Dihydroxyhept-2-enedioate -> Pyruvate + Succinic semialdehyde  (cytosol)
   Genes: WP_062861119.1

3. Methylisocitrate lyase (MCITL2), EC 4.1.3.30
   Methylisocitrate <-> Pyruvate + Succinate  (cytosol)
   Genes: WP_039206498.1

4. Propanoyl-CoA: succinate CoA-transferase (PPCSCT), EC 2.8.3.1
   Propanoyl-CoA + Succinate -> Propionate (n-C3:0) + Succinyl-CoA  (cytosol)
   Genes: WP_062861396.1

5. Acetate-CoA ligase (ADP-forming) (ACCOAL), EC 6.2.1.13
   ATP + CoA + Propionate (n-C3:0) -> ADP + Phosphate + Propanoyl-CoA  (cytosol)
   Genes: WP_062861348.1

6. 2-methylcitrate synthase (MCITS), EC 2.3.3.5
   H2O + Oxaloacetate + Propanoyl-CoA -> 2-Methylcitrate + CoA + H+  (cytosol)

7. 2-methylcitrate dehydratase (MCITD), EC 4.2.1.79
   2-Methylcitrate -> Cis-2-Methylaconitate + H2O  (cytosol)
   Genes: WP_039206497.1

8. 2-methylisocitrate dehydratase (MICITDr), EC 4.2.1.99
   Cis-2-Methylaconitate + H2O <-> Methylisocitrate  (cytosol)
   Genes: WP_062860973.1 or WP_062861796.1

9. 5-dehydro-D-gluconate reductase (5DGLCNR), EC 1.1.1.69
   5-Dehydro-D-gluconate + H+ + NADPH <-> D-Gluconate + NADP+  (cytosol)
   Genes: WP_062860765.1

10. Gluconokinase (GNK), EC 2.7.1.12
   ATP + D-Gluconate -> 6-Phospho-D-gluconate + ADP + H+  (cytosol)
   Genes: WP_062862098.1

11. N-acetylmuramate 6-phosphate hydrolase (ACM6PH), EC 4.2.1.126
   N-acetylmuramate 6-phosphate + H2O -> N-Acetyl-D-glucosamine 6-phosphate + D-Lactate  (cytosol)
   Genes: WP_082819473.1

12. N-acetylglucosamine-6-phosphate deacetylase (AGDC), EC 3.5.1.25
   N-Acetyl-D-glucosamine 6-phosphate + H2O -> Acetate + D-Glucosamine 6-phosphate  (cytosol)
   Genes: WP_062860708.1 or WP_062862642.1

13. Glucosamine-6-phosphate deaminase (G6PDA), EC 3.5.99.6
   D-Glucosamine 6-phosphate + H2O -> D-Fructose 6-phosphate + Ammonium  (cytosol)
   Genes: WP_039209216.1

14. D-fructose 6-phosphate phosphatase (F6PP)
   D-Fructose 6-phosphate + H2O -> D-Fructose + Phosphate  (cytosol)
   Genes: WP_064485816.1

15. Hexokinase (D-fructose:ATP) (HEX7), EC 2.7.1.4
   ATP + D-Fructose -> ADP + D-Fructose 6-phosphate + H+  (cytosol)
   Genes: WP_062861456.1

16. Mannose-6-phosphate isomerase (MAN6PI), EC 5.3.1.8
   D-Mannose 6-phosphate <-> D-Fructose 6-phosphate  (cytosol)
   Genes: WP_062861415.1 or WP_062862059.1

17. Sorbitol-6-phosphate dehydrogenase (SBTPD), EC 1.1.1.140
   NAD+ + D-Sorbitol 6-phosphate <-> D-Fructose 6-phosphate + H+ + NADH  (cytosol)
   Genes: WP_062862740.1

18. N-acetylmannosamine 6-phosphate epimerase (AMANAPEr), EC 5.1.3.9
   N-Acetyl-D-mannosamine 6-phosphate <-> N-Acetyl-D-glucosamine 6-phosphate  (cytosol)
   Genes: WP_062860820.1

19. N-Acetylneuraminate lyase (ACNML), EC 4.1.3.3
   N-Acetylneuraminate -> N-Acetyl-D-mannosamine + Pyruvate  (cytosol)

20. N-acetyl-D-mannosamine kinase (AMANK), EC 2.7.1.60
   N-Acetyl-D-mannosamine + ATP -> N-Acetyl-D-mannosamine 6-phosphate + ADP + H+  (cytosol)

21. Alcohol dehydrogenase (glycerol) (ALCD19), EC 1.1.1.72
   D-Glyceraldehyde + H+ + NADH <-> Glycerol + NAD+  (cytosol)
   Genes: CXR29_RS10815 [WP_062861863_1] or WP_082819521.1

22. Glycerol kinase (GLYK), EC 2.7.1.30
   ATP + Glycerol -> ADP + Glycerol 3-phosphate + H+  (cytosol)
   Genes: WP_039206505.1

23. Glycerol-3-phosphatase (G3PT), EC 3.1.3.21
   Glycerol 3-phosphate + H2O -> Glycerol + Phosphate  (cytosol)
   Genes: WP_064485816.1

24. Aldehyde dehydrogenase (phenylacetaldehyde, NAD) (ALDD19xr), EC 1.2.1.5
   H2O + NAD+ + Phenylacetaldehyde <-> 2 H+ + NADH + Phenylacetic acid  (cytosol)
   Genes: WP_062860967.1 or WP_062860987.1 or WP_062861346.1

25. Phenylacetate-CoA ligase (PACCOAL), EC 6.2.1.30
   ATP + CoA + Phenylacetic acid -> AMP + Phenylacetyl-CoA + Diphosphate  (cytosol)
   Genes: WP_062862700.1

26. Ring 1,2-phenylacetyl-CoA epoxidase (NADPH) (PACCOAE)
   H+ + NADPH + O2 + Phenylacetyl-CoA -> H2O + NADP+ + Ring 1,2-epoxyphenylacetyl-CoA  (cytosol)

27. Ring 1,2-epoxyphenylacetyl-CoA isomerase (oxepin-CoA forming) (REPHACCOAI)
   Ring 1,2-epoxyphenylacetyl-CoA <-> 2-oxepin-2(3H)-ylideneacetyl-CoA  (cytosol)
   Genes: WP_062862369.1

28. Oxepin-CoA hydrolase/ 3-oxo-5,6-dehydrosuberyl-CoA semialdehyde dehydrogenase (NADP+) (OXCOAHDH)
   2-oxepin-2(3H)-ylideneacetyl-CoA + 2 H2O + NADP+ -> 3-oxo-5,6-dehydrosuberyl-CoA + 2 H+ + NADPH  (cytosol)
   Genes: WP_062860505.1

29. 3-oxo-5,6-dehydrosuberyl-CoA thiolase (OXDHCOAT), EC 2.3.1.223
   3-oxo-5,6-dehydrosuberyl-CoA + CoA -> 2,3-dehydroadipyl-CoA + Acetyl-CoA  (cytosol)
   Genes: WP_062860509.1 and WP_062862369.1

30. 2,3-dehydroadipyl-CoA hydratase (DHACOAH), EC 4.2.1.17
   2,3-dehydroadipyl-CoA + H2O <-> (3S)-3-Hydroxyadipyl-CoA  (cytosol)
   Genes: WP_082819532.1

31. 3-hydroxyadipyl-CoA dehydrogenase (NAD+) (HADPCOADH3), EC 1.1.1.35
   (3S)-3-Hydroxyadipyl-CoA + NAD+ <-> H+ + NADH + 3-Oxoadipyl-CoA  (cytosol)
   Genes: WP_062861590.1

32. Aldehyde dehydrogenase (propanal, NADP) (ALDD3y)
   H2O + NADP+ + Propanal -> 2 H+ + NADPH + Propionate (n-C3:0)  (cytosol)
   Genes: WP_039206426.1 or WP_062861153.1

33. Aldehyde dehydrogenase (butanal, NAD) (ALDD4)
   Butanal + H2O + NAD+ -> Butyrate (n-C4:0) + 2 H+ + NADH  (cytosol)
   Genes: WP_062861864.1

34. Allantoate amidohydrolase (ALLTAMH), EC 3.5.3.9
   Allantoate + 2 H+ + 2 H2O -> CO2 + 2 Ammonium + (-)-Ureidoglycolate  (cytosol)
   Genes: WP_062239675.1

35. Deoxyribokinase (DRBK), EC 2.7.1.15
   ATP + Deoxyribose -> 2-Deoxy-D-ribose 5-phosphate + ADP + H+  (cytosol)
   Genes: WP_039210120.1

36. Deoxyribose-phosphate aldolase (DRPA), EC 4.1.2.4
   2-Deoxy-D-ribose 5-phosphate -> Acetaldehyde + Glyceraldehyde 3-phosphate  (cytosol)
   Genes: WP_039209832.1

37. Aldehyde dehydrogenase (acetaldehyde, NAD) (ALDD2x), EC 1.2.1.5
   Acetaldehyde + H2O + NAD+ -> Acetate + 2 H+ + NADH  (cytosol)
   Genes: WP_039206426.1 or WP_062860553.1 or WP_062861153.1 or WP_062861249.1 or WP_062861346.1 or WP_062861864.1

38. Aldehyde dehydrogenase (acetaldehyde, NADP) (ALDD2y), EC 1.2.1.5
   Acetaldehyde + H2O + NADP+ -> Acetate + 2 H+ + NADPH  (cytosol)
   Genes: WP_039206426.1 or WP_062861153.1

39. Formyl-CoA Transferase (FORCT), EC 2.8.3.16
   Formyl-CoA + Oxalate <-> Formate + Oxalyl-CoA  (cytosol)
   Genes: WP_062860537.1 or WP_062861718.1

40. Fructose-1-phosphate kinase (FRUK), EC 2.7.1.56
   ATP + D-Fructose 1-phosphate -> ADP + D-Fructose 1,6-bisphosphate + H+  (cytosol)
   Genes: WP_064485803.1

41. Galactokinase (GALKr), EC 2.7.1.6
   ATP + D-Galactose <-> ADP + Alpha-D-Galactose 1-phosphate + H+  (cytosol)
   Genes: WP_062861987.1

42. Glucarate dehydratase (GLCRD), EC 4.2.1.40
   D-Glucarate -> 5-Dehydro-4-deoxy-D-glucarate + H2O  (cytosol)
   Genes: WP_062860554.1

43. 5-dehydro-4-deoxyglucarate aldolase (GLCRAL), EC 4.1.2.20
   5-Dehydro-4-deoxy-D-glucarate -> 2-Hydroxy-3-oxopropanoate + Pyruvate  (cytosol)
   Genes: WP_062861119.1

44. Hydroxypyruvate isomerase (HPYRI), EC 5.3.1.22
   Hydroxypyruvate <-> 2-Hydroxy-3-oxopropanoate  (cytosol)
   Genes: WP_062861128.1

45. Tartronate semialdehyde reductase (TRSARr), EC 1.1.1.60
   2-Hydroxy-3-oxopropanoate + H+ + NADH <-> (R)-Glycerate + NAD+  (cytosol)
   Genes: WP_062861129.1

46. Glucuronate isomerase (D-glucuronate) (GUI1), EC 5.3.1.12
   D-Glucuronate <-> D-Fructuronate  (cytosol)

47. Mannonate oxidoreductase (MANAO), EC 1.1.1.57
   D-Mannonate + NAD+ <-> D-Fructuronate + H+ + NADH  (cytosol)
   Genes: WP_062862104.1

48. Hydroxypyruvate reductase (NADH) (HPYRRx), EC 1.1.1.81
   H+ + Hydroxypyruvate + NADH -> (R)-Glycerate + NAD+  (cytosol)
   Genes: WP_062860560.1 or WP_062861896.1

49. Hydroxypyruvate reductase (NADPH) (HPYRRy), EC 1.1.1.81
   H+ + Hydroxypyruvate + NADPH -> (R)-Glycerate + NADP+  (cytosol)
   Genes: WP_062861896.1

50. L-idonate 5-dehydrogenase (IDOND), EC 1.1.1.366
   5-Dehydro-D-gluconate + H+ + NADH <-> L-Idonate + NAD+  (cytosol)
   Genes: WP_082819521.1

51. L-indonate 5-dehydrogenase (NADP) (IDOND2), EC 1.1.1.264
   5-Dehydro-D-gluconate + H+ + NADPH -> L-Idonate + NADP+  (cytosol)
   Genes: WP_082819521.1

52. Ketoinositol reductase (INOSR)
   Myo-Inositol + NADP+ <-> H+ + NADPH + 2-Inosose  (cytosol)

53. Lactaldehyde dehydrogenase (LCADi), EC 1.2.1.22
   H2O + L-Lactaldehyde + NAD+ -> 2 H+ + L-Lactate + NADH  (cytosol)
   Genes: WP_062861153.1 or WP_062861346.1 or WP_062861864.1 or WP_082819521.1

54. Lacaldehyde reductase (S-propane-1,2-diol forming) (LCARS), EC 1.1.1.77
   H+ + L-Lactaldehyde + NADH <-> (S)-Propane-1,2-diol + NAD+  (cytosol)

55. Maltodextrin phosphorylase (maltoheptaose) (MLTP3), EC 2.4.1.1
   Maltoheptaose + Phosphate <-> D-Glucose 1-phosphate + Maltohexaose  (cytosol)

56. Maltodextrin phosphorylase (maltopentaose) (MLTP1), EC 2.4.1.1
   Maltopentaose + Phosphate <-> D-Glucose 1-phosphate + Maltotetraose  (cytosol)

57. Maltodextrin phosphorylase (maltohexaose) (MLTP2), EC 2.4.1.1
   Maltohexaose + Phosphate <-> D-Glucose 1-phosphate + Maltopentaose  (cytosol)

58. Phosphoglucomutase (PGMT), EC 5.4.2.5
   D-Glucose 1-phosphate <-> D-Glucose 6-phosphate  (cytosol)
   Genes: WP_039207609.1 or WP_062860725.1 or WP_062862119.1 or WP_062862714.1

59. Alpha,alpha-trehalose-phosphate synthase (UDP-forming) (TRE6PS), EC 2.4.1.15
   D-Glucose 6-phosphate + UDPglucose -> H+ + Alpha,alpha'-Trehalose 6-phosphate + UDP  (cytosol)
   Genes: WP_082819453.1

60. Trehalose-phosphatase (TRE6PP), EC 3.1.3.12
   H2O + Alpha,alpha'-Trehalose 6-phosphate -> Phosphate + Trehalose  (cytosol)
   Genes: WP_082819585.1

61. Alpha,alpha-trehalase (TREH), EC 3.2.1.28
   H2O + Trehalose -> 2 D-Glucose  (cytosol)

62. Maltodextrin glucosidase (maltotetraose) (MLTG2)
   H2O + Maltotetraose -> D-Glucose + Maltotriose  (cytosol)

63. Maltodextrin glucosidase (maltotriose) (MLTG1), EC 3.2.1.20
   H2O + Maltotriose -> D-Glucose + Maltose  (cytosol)

64. Methylmalonyl-CoA decarboxylase (MMCD), EC 4.1.1.9
   H+ + (S)-Methylmalonyl-CoA -> CO2 + Propanoyl-CoA  (cytosol)

65. D-mannonate hydrolyase (MNNH), EC 4.2.1.8
   D-Mannonate -> 2-Dehydro-3-deoxy-D-gluconate + H2O  (cytosol)

66. 2-oxopent-4-enoate hydratase (OP4ENH), EC 4.2.1.80
   H2O + 2-Oxopent-4-enoate -> 4-Hydroxy-2-oxopentanoate  (cytosol)
   Genes: WP_062861118.1

67. 4-hydroxy-2-oxopentanoate aldolase (HOPNTAL), EC 4.1.3.39
   4-Hydroxy-2-oxopentanoate -> Acetaldehyde + Pyruvate  (cytosol)

68. Phosphoglycolate phosphatase (PGLYCP), EC 3.1.3.18
   2-Phosphoglycolate + H2O -> Glycolate + Phosphate  (cytosol)
   Genes: WP_039207609.1 or WP_062860459.1 or WP_062861152.1

69. Glycolate oxidase (GLYCTO2)
   Glycolate + Ubiquinone-8 -> Glyoxylate + Ubiquinol-8  (cytosol)
   Genes: WP_062862693.1

70. Glycolate oxidase (GLYCTO3)
   Glycolate + Menaquinone 8 -> Glyoxylate + Menaquinol 8  (cytosol)
   Genes: WP_062862693.1

71. Glycolate oxidase (GLYCTO4)
   2-Demethylmenaquinone 8 + Glycolate -> 2-Demethylmenaquinol 8 + Glyoxylate  (cytosol)
   Genes: WP_062862693.1

72. Phosphomannomutase (PMANM), EC 5.4.2.8
   D-Mannose 1-phosphate <-> D-Mannose 6-phosphate  (cytosol)
   Genes: WP_062862087.1 or WP_062862119.1 or WP_082819318.1

73. Mannose 6-phosphate phosphatase (MN6PP)
   H2O + D-Mannose 6-phosphate -> D-Mannose + Phosphate  (cytosol)
   Genes: WP_064485816.1 or WP_082819562.1

74. Hexokinase (D-mannose:ATP) (HEX4), EC 2.7.1.7
   ATP + D-Mannose -> ADP + H+ + D-Mannose 6-phosphate  (cytosol)

75. UDPglucose 4-epimerase (UDPG4E), EC 5.1.3.2
   UDPglucose <-> UDPgalactose  (cytosol)
   Genes: WP_062862239.1 or WP_062862986.1

76. UDPglucose pyrophosphohydrolase (UDPGPpp), EC 3.6.1.9
   H2O + UDPglucose -> D-Glucose 1-phosphate + 2 H+ + UMP  (periplasm)
   Genes: WP_062862122.1

77. 3-methyl-2-oxobutanoate dehydrogenase (ferredoxin) (VOR2b)
   3-Methyl-2-oxobutanoate + CoA + Ferredoxin (oxidized form 4:2) <-> CO2 + H+ + Isobutyryl-CoA + Ferredoxin (reduced form 4:2)  (cytosol)

78. Xylose isomerase (XYLI1), EC 5.3.1.5
   D-Xylose <-> D-Xylulose  (cytosol)

79. Xylulokinase (XYLK), EC 2.7.1.17
   ATP + D-Xylulose -> ADP + H+ + D-Xylulose 5-phosphate  (cytosol)
   Genes: WP_082819410.1

80. Ribose 5-phosphate phosphatase (R5PP)
   H2O + Alpha-D-Ribose 5-phosphate -> Phosphate + D-Ribose  (cytosol)
   Genes: WP_064485816.1

81. Ribokinase (RBK), EC 2.7.1.15
   ATP + D-Ribose -> ADP + H+ + Alpha-D-Ribose 5-phosphate  (cytosol)
   Genes: WP_039210120.1